L-methionine biosynthesis via de novo pathway in Gossypium darwinii

Class: Amino-acid biosynthesis. Proteins placed by automatic annotation (unreviewed entries).

Sub-pathway: L-homoserine from L-aspartate
Step 1 of 3: aspartate kinase (EC 2.7.2.4). Genes: ES288_D09G000700v1 (A0A5D2B9G0), ES288_D07G283600v1 (A0A5D2C1A9), ES288_A09G001900v1 (A0A5D2F3S2), ES288_A07G272500v1 (A0A5D2G228)
  L-aspartate + ATP = 4-phospho-L-aspartate + ADP [RHEA:23776]
Step 1 of 3: aspartate kinase (EC 2.7.2.4); homoserine dehydrogenase (EC 1.1.1.3). Genes: ES288_D08G287900v1 (A0A5D2BPB2), ES288_A08G273600v1 (A0A5D2FPR8)
  L-aspartate + ATP = 4-phospho-L-aspartate + ADP [RHEA:23776]
  L-homoserine + NADP(+) = L-aspartate 4-semialdehyde + NADPH + H(+) [RHEA:15761]
Step 2 of 3: aspartate-semialdehyde dehydrogenase (EC 1.2.1.11). Genes: ES288_D13G030500v1 (A0A5D1ZXB2), ES288_D12G185700v1 (A0A5D2A9I8), ES288_A13G026400v1 (A0A5D2DVR0), ES288_A12G179600v1 (A0A5D2EBA1)
  L-aspartate 4-semialdehyde + phosphate + NADP(+) = 4-phospho-L-aspartate + NADPH + H(+) [RHEA:24284]
Step 3 of 3: homoserine dehydrogenase (EC 1.1.1.3). Genes: ES288_D03G167500v1 (A0A5D2D8U4), ES288_A03G048600v1 (A0A5D2H0J7)
  L-homoserine + NADP(+) = L-aspartate 4-semialdehyde + NADPH + H(+) [RHEA:15761]

Sub-pathway: L-methionine from L-homocysteine (MetE route)
Step 1 of 1: 5-methyltetrahydropteroyltriglutamate--homocysteine S-methyltransferase (EC 2.1.1.14). Genes: ES288_D13G124200v1 (A0A5D1ZYI1), ES288_D13G203000v1 (A0A5D2A2N3), ES288_D11G275100v1 (A0A5D2AP70), ES288_D11G370800v1 (A0A5D2AX44), ES288_D08G271900v1 (A0A5D2BU27), ES288_D07G135200v1 (A0A5D2BVB7), ES288_A13G119400v1 (A0A5D2DZ24), ES288_A13G191900v1 (A0A5D2E1Q6), ES288_A11G268700v1 (A0A5D2EP89), ES288_A11G353300v1 (A0A5D2ES17), ES288_A08G257100v1 (A0A5D2FQU9), ES288_A07G134300v1 (A0A5D2FW99)
  5-methyltetrahydropteroyltri-L-glutamate + L-homocysteine = tetrahydropteroyltri-L-glutamate + L-methionine [RHEA:21196]
